Pathway: Exopolysaccharide biosynthesis - Hyphomonadaceae bacterium UKL13-1
KEGG pathway hbc00543
Organism: Hyphomonadaceae bacterium UKL13-1 (Prokaryotes > Bacteria > Alphaproteobacteria > unclassified Hyphomonadaceae)
Genes are placed on KEGG's reference pathway by orthology. The organism may not use every step.
Class: Metabolism > Glycan biosynthesis and metabolism

Extracellular polysaccharides or exopolysaccharides (EPS) are diverse macromolecules synthesized by microorganisms and secreted into the surrounding environment. Major parts of biofilms for bacterial communities are formed by exopolysaccharides, such as colonic acid, alginate, Psl polysaccharide, poly-N-acetyl-glucosamine and vibrio polysaccharide. Other examples of EPSs include amylovoran and stewartan in plant-pathogenic bacteria, as well as industrially used xanthan.

Genes:
* AEM38_13900: hypothetical protein [K03818; EC 2.3.1.-]
* AEM38_08580: hypothetical protein [K02851; EC 2.7.8.33, 2.7.8.35]
* AEM38_10375: hypothetical protein [K20997]
* AEM38_09160: serine acetyltransferase [K00640; EC 2.3.1.30]
